Pathway: Nicotinate and nicotinamide metabolism - Priestia koreensis
KEGG pathway pks00760
Organism: Priestia koreensis (Prokaryotes > Bacteria > Bacilli > Priestia)
Genes are placed on KEGG's reference pathway by orthology. The organism may not use every step.
Class: Metabolism > Metabolism of cofactors and vitamins

NAD biosynthesis, aspartate => quinolinate => NAD (module M00115, complete in this genome)
1) L-Aspartate => Iminoaspartate. L-Aspartate + Oxygen <=> Iminoaspartate + Hydrogen peroxide (R00481, EC 1.4.3.16). Catalysed by L-aspartate oxidase: nadB (IE339_19665).
2) Iminoaspartate => Quinolinate. Quinolinate + 2 H2O + Orthophosphate <=> Iminoaspartate + Glycerone phosphate (R04292, EC 2.5.1.72). Catalysed by quinolinate synthase: nadA (IE339_19655).
3) Quinolinate => Nicotinate D-ribonucleotide. Nicotinate D-ribonucleotide + Diphosphate + CO2 <=> Quinolinate + 5-Phospho-alpha-D-ribose 1-diphosphate (R03348, EC 2.4.2.19). Catalysed by nicotinate-nucleotide pyrophosphorylase (carboxylating): nadC (IE339_19660).
4) Nicotinate D-ribonucleotide <=> Deamino-NAD+. ATP + Nicotinate D-ribonucleotide <=> Diphosphate + Deamino-NAD+ (R03005, EC 2.7.7.18). Catalysed by nicotinate-nucleotide adenylyltransferase: IE339_19320, nadD (IE339_22400).
5) Deamino-NAD+ => NAD+. ATP + Deamino-NAD+ + Ammonia <=> AMP + Diphosphate + NAD+ (R00189, EC 6.3.1.5). Catalysed by NAD+ synthase: nadE (IE339_04905).

Further reactions
- Succinate semialdehyde => Succinate. Succinate semialdehyde + NAD+ + H2O <=> Succinate + NADH + H+ (R00713, EC 1.2.1.16). Catalysed by succinate-semialdehyde dehydrogenase / glutarate-semialdehyde dehydrogenase: IE339_12140, IE339_21775.
- Succinate semialdehyde => Succinate. Succinate semialdehyde + NADP+ + H2O <=> Succinate + NADPH + H+ (R00714, EC 1.2.1.16, 1.2.1.79). Catalysed by succinate-semialdehyde dehydrogenase / glutarate-semialdehyde dehydrogenase: IE339_12140, IE339_21775.
- Nicotinate D-ribonucleotide <=> Nicotinate. Nicotinate D-ribonucleotide + Diphosphate + ADP + Orthophosphate <=> Nicotinate + 5-Phospho-alpha-D-ribose 1-diphosphate + ATP + H2O + H+ (R01724, EC 6.3.4.21). Catalysed by nicotinate phosphoribosyltransferase: IE339_07475, IE339_22405.
- Nicotinate D-ribonucleotide => Nicotinate D-ribonucleoside. Nicotinate D-ribonucleotide + H2O <=> Nicotinate D-ribonucleoside + Orthophosphate (R03346, EC 3.1.3.5). Catalysed by 5'-nucleotidase: IE339_02215.
- Nicotinate D-ribonucleoside <=> Nicotinate. Nicotinate D-ribonucleoside + Orthophosphate <=> Nicotinate + alpha-D-Ribose 1-phosphate + H+ (R02295, EC 2.4.2.1). Catalysed by purine-nucleoside phosphorylase: IE339_18285; purine-nucleoside phosphorylase: deoD (IE339_07010).
- Nicotinamide D-ribonucleotide <=> NAD+. ATP + Nicotinamide D-ribonucleotide <=> Diphosphate + NAD+ (R00137, EC 2.7.7.18). Catalysed by nicotinate-nucleotide adenylyltransferase: IE339_19320, nadD.
- NAD+ => NADP+. ATP + NAD+ <=> ADP + NADP+ (R00104, EC 2.7.1.23). Catalysed by NAD+ kinase: IE339_03940, IE339_20570.
- NAD+ => Nicotinamide. NAD+ + Histone N6-acetyl-L-lysine + H2O <=> Nicotinamide + Histone-L-lysine + O-Acetyl-ADP-ribose + H+ (R10633, EC 2.3.1.286). Catalysed by NAD-dependent protein deacetylase/lipoamidase: IE339_07150.
- NAD+ => Nicotinamide. NAD+ + Protein N6-acetyl-L-lysine + H2O <=> Nicotinamide + Protein lysine + O-Acetyl-ADP-ribose + H+ (R10634, EC 2.3.1.286). Catalysed by NAD-dependent protein deacetylase/lipoamidase: IE339_07150.
- Nicotinamide D-ribonucleotide => Nicotinamide-beta-riboside. Nicotinamide D-ribonucleotide + H2O <=> Nicotinamide-beta-riboside + Orthophosphate (R02323, EC 3.1.3.5). Catalysed by 5'-nucleotidase: IE339_02215.
- Nicotinamide-beta-riboside <=> Nicotinamide. Nicotinamide-beta-riboside + Orthophosphate <=> Nicotinamide + alpha-D-Ribose 1-phosphate (R02294, EC 2.4.2.1). Catalysed by purine-nucleoside phosphorylase: IE339_18285; purine-nucleoside phosphorylase: deoD.

Modules complete in this genome
- NAD biosynthesis, aspartate => quinolinate => NAD (M00115)
